MapMan bin: Protein homeostasis > autophagy > nucleation complexes > regulatory kinase component VPS15
Species: Panicum hallii
Database: MapMan bin assignment (PLAZA 5.0)
Identifier: 19.3.2.4
Parent bin: Protein homeostasis > autophagy > nucleation complexes

Genes assigned to this bin (1):
- Pahal.1G432400
